Pathway: Exopolysaccharide biosynthesis - Rhizobium etli bv. mimosae Mim1
KEGG pathway rel00543
Organism: Rhizobium etli bv. mimosae Mim1 (Prokaryotes > Bacteria > Alphaproteobacteria > Rhizobium)
Genes are placed on KEGG's reference pathway by orthology. The organism may not use every step.
Class: Metabolism > Glycan biosynthesis and metabolism

Genes
cysE-2 (REMIM1_CH03703): serine O-acetyltransferase 2 [K00640; EC 2.3.1.30]
cysE-1 (REMIM1_CH01960): serine O-acetyltransferase 1 [K00640; EC 2.3.1.30]
REMIM1_CH04148: glycosyltransferase family 1 protein [K13657; EC 2.4.1.252]
exoY (REMIM1_CH03446): exopolysaccharide production protein ExoY [K16566]
exoZ (REMIM1_CH00231): exopolysaccharide production protein ExoZ [K16568]
pss-1 (REMIM1_CH03388): exopolysaccharide production protein Pss 1 [K25902]
REMIM1_CH03281: oligosaccharide biosynthesis Alg14-like protein [K25903]
REMIM1_CH03282: glycosyltransferase family 28 protein [K25904]
REMIM1_CH03279: glycosyltransferase family 2 protein [K25905]
REMIM1_CH03269: glycosyltransferase family 1 protein [K25906; EC 2.4.1.-]
REMIM1_CH03278: glycosyltransferase family 2 protein [K25907]
REMIM1_CH03275: glycosyltransferase family 2 protein [K25908]
REMIM1_CH03277: glycosyltransferase family 2 protein [K25909]
REMIM1_CH03276: glycosyltransferase family 2 protein [K25910]
REMIM1_CH03274: hypothetical protein [K25911]
REMIM1_CH03270: O-acetyltransferase trimeric LpxA-like protein [K25912]
REMIM1_CH03271: polysaccharide pyruvyl transferase protein [K21154; EC 2.5.1.98]
REMIM1_CH03273: polysaccharide pyruvyl transferase protein [K25913]
